Photosynthesis - Stenomitos frigidus
KEGG pathway sfri00195
Organism: Stenomitos frigidus (Prokaryotes > Bacteria > Cyanobacteriota > Stenomitos)
The steps and any description are KEGG's general ones. This genome's genes are matched to them by orthology.
Only part of this genome's gene assignments is listed here.
Class: Metabolism > Energy metabolism

Reactions:
* Plastoquinol + Oxidized plastocyanin => Plastoquinone + Reduced plastocyanin. Plastoquinol + 2 Oxidized plastocyanin + 2 H+ <=> Plastoquinone + 2 Reduced plastocyanin + 4 H+ (R03817, EC 7.1.1.6). Catalysed by cytochrome b6-f complex iron-sulfur subunit: petC (RBJ76_20210).
* Plastoquinone + H2O => Plastoquinol + Oxygen. 2 H2O + 2 Plastoquinone + 4 hn <=> Oxygen + 2 Plastoquinol (R09503, EC 1.10.3.9). Catalysed by photosystem II P680 reaction center D1 protein: psbA (RBJ76_10845), psbA (RBJ76_15310), psbA (RBJ76_26620), psbA (RBJ76_27005); photosystem II P680 reaction center D2 protein: psbD (RBJ76_10365), psbD (RBJ76_11045).
* Reduced plastocyanin + Oxidized ferredoxin => Oxidized plastocyanin + Reduced ferredoxin. Reduced plastocyanin + Oxidized ferredoxin + hn <=> Oxidized plastocyanin + Reduced ferredoxin (R09542, EC 1.97.1.12). Catalysed by photosystem I P700 chlorophyll a apoprotein A1: psaA (RBJ76_18620); photosystem I P700 chlorophyll a apoprotein A2: psaB (RBJ76_18615); photosystem I iron-sulfur center: psaC (RBJ76_20500).

Other genes on the map:
* atpB (RBJ76_08410): (GenBank) F0F1 ATP synthase subunit A [K02108]
* RBJ76_08420: F0F1 ATP synthase subunit B' [K02109]
* RBJ76_08425: F0F1 ATP synthase subunit B [K02109]
* atpE (RBJ76_08415): (GenBank) ATP synthase F0 subunit C [K02110]
* atpA (RBJ76_08435): (GenBank) F0F1 ATP synthase subunit alpha [K02111; EC 7.1.2.2, 7.2.2.1]
* atpD (RBJ76_16870): (GenBank) F0F1 ATP synthase subunit beta [K02112; EC 7.1.2.2, 7.2.2.1]
* atpH (RBJ76_08430): (GenBank) ATP synthase F1 subunit delta [K02113]
* atpC (RBJ76_16875): (GenBank) ATP synthase F1 subunit epsilon [K02114]
* RBJ76_08440: F0F1 ATP synthase subunit gamma [K02115]
* petA (RBJ76_20205): (GenBank) cytochrome f [K02634]
* petB (RBJ76_17575): (GenBank) cytochrome b6 [K02635]
* petD (RBJ76_17580): (GenBank) cytochrome b6-f complex subunit IV [K02637]
* petE (RBJ76_11805): (GenBank) plastocyanin [K02638]
* RBJ76_08450: 2Fe-2S iron-sulfur cluster-binding protein [K02639]
* RBJ76_09590: 2Fe-2S iron-sulfur cluster-binding protein [K02639]
* RBJ76_20040: ferredoxin [K02639]
* RBJ76_23690: ferredoxin [K02639]
* petG (RBJ76_17205): (GenBank) cytochrome b6-f complex subunit V [K02640]
* petH (RBJ76_14610): (GenBank) ferredoxin--NADP reductase [K02641; EC 1.18.1.2]
* RBJ76_11180: PetM family cytochrome b6-f complex subunit 7 [K02643]
* RBJ76_16195: photosystem I reaction center subunit II PsaD [K02692]
* RBJ76_19480: photosystem I reaction center subunit IV [K02693]
* RBJ76_20760: Photosystem I reaction center subunit III [K02694]
* RBJ76_18590: photosystem I reaction center subunit VIII [K02696]
* RBJ76_11260: PsaJ protein [K02697]
* psaJ (RBJ76_20755): (GenBank) photosystem I reaction center subunit IX [K02697]
* RBJ76_05300: photosystem I reaction center subunit X [K02698]
* psaK (RBJ76_05360): (GenBank) photosystem I reaction center subunit PsaK [K02698]
* RBJ76_20750: photosystem I reaction center subunit XI [K02699]
* RBJ76_23170: photosystem I reaction center subunit XI [K02699]
* RBJ76_27255: photosystem I reaction center protein subunit XI [K02699]
* psaM (RBJ76_03145): (GenBank) photosystem I reaction center subunit XII [K02700]
* psaX (RBJ76_20650): (GenBank) photosystem I protein PsaX [K02702]
* psbB (RBJ76_24625): (GenBank) photosystem II chlorophyll-binding protein CP47 [K02704]
* psbC (RBJ76_11040): (GenBank) photosystem II reaction center protein CP43 [K02705]
* psbE (RBJ76_18570): (GenBank) cytochrome b559 subunit alpha [K02707]
* psbF (RBJ76_18575): (GenBank) cytochrome b559 subunit beta [K02708]
* psbH (RBJ76_17950): (GenBank) photosystem II reaction center phosphoprotein PsbH [K02709]
* RBJ76_12195: photosystem II reaction center protein I [K02710]
* RBJ76_18585: photosystem II reaction center protein J [K02711]
* RBJ76_04780: photosystem II reaction center protein K [K02712]
* RBJ76_18580: photosystem II reaction center protein L [K02713]
* psbM (RBJ76_24615): (GenBank) photosystem II reaction center protein PsbM [K02714]
* RBJ76_24605: photosystem II manganese-stabilizing polypeptide [K02716]
* psbP (RBJ76_11385): (GenBank) photosystem II reaction center PsbP [K02717]
* RBJ76_24630: photosystem II reaction center protein T [K02718]
* psbU (RBJ76_07715): (GenBank) photosystem II complex extrinsic protein PsbU [K02719]
* psbV2 (RBJ76_11810): (GenBank) photosystem II cytochrome PsbV2 [K02720]
* psbV (RBJ76_11815): (GenBank) photosystem II cytochrome c-550 [K02720]
* RBJ76_22570: photosystem II reaction center X protein [K02722]
* RBJ76_27635: photosystem II protein Y [K02723]
* psbZ (RBJ76_20955): (GenBank) photosystem II reaction center protein PsbZ [K02724]
* petN (RBJ76_09360): (GenBank) cytochrome b6-f complex subunit PetN [K03689]
* psb27 (RBJ76_16925): (GenBank) photosystem II protein Psb27 [K08902]
* psb28 (RBJ76_02990): (GenBank) photosystem II reaction center protein Psb28 [K08903]
* petJ (RBJ76_11800): (GenBank) cytochrome c6 PetJ [K08906]
* petJ (RBJ76_17790): (GenBank) cytochrome c6 PetJ [K08906]

Modules complete in this genome:
* F-type ATPase, prokaryotes and chloroplasts (M00157)
* Photosystem II (M00161)
* Photosystem I (M00163)
